Organism: Spirodela polyrhiza
Source: MapMan bin assignment (PLAZA 5.0)

Genes assigned to this bin (1):
- Spipo15G0037200

MapMan bin: Protein modification > targeting peptide maturation > endomembrane system > gamma secretase complex > component NCT
Identifier: 18.11.1.5.2
Parent bin: Protein modification > targeting peptide maturation > endomembrane system > gamma secretase complex
